Chromatin organisation > post-translational histone modification > histone lysine methylation > class-I histone methyltransferase activities > PRC2 histone methylation complex > associated protein factors > chromatin-silencing modulator (ALP1)
Oryza sativa ssp. japonica, MapMan bin assignment (PLAZA 5.0)

Identifier: 12.3.3.2.1.2.4
Parent bin: Chromatin organisation > post-translational histone modification > histone lysine methylation > class-I histone methyltransferase activities > PRC2 histone methylation complex > associated protein factors

Genes assigned to this bin (1):
- LOC4342530 (protein ANTAGONIST OF LIKE HETEROCHROMATIN PROTEIN 1)
